A KEGG organism pathway
Organism: Fragaria vesca (woodland strawberry) (Eukaryotes > Plants > Eudicots > Rose family)
Projected from a reference pathway through KEGG orthologs, so not all of it need apply to this organism.

## Reaction sequence 1
Step 1: Palmitoyl-CoA => 3-Dehydrosphinganine. Palmitoyl-CoA + L-Serine <=> 3-Dehydrosphinganine + CoA + CO2 (R01281, EC 2.3.1.50). Catalysed by serine palmitoyltransferase: 101297314, 101301030.
Step 2: 3-Dehydrosphinganine => Sphinganine. Sphinganine + NADP+ <=> 3-Dehydrosphinganine + NADPH + H+ (R02978, EC 1.1.1.102). Catalysed by 3-dehydrosphinganine reductase: 101309820.
Step 3: Sphinganine => Dihydroceramide. Acyl-CoA + Sphinganine <=> CoA + Dihydroceramide (R06517, EC 2.3.1.291). Catalysed by ceramide synthase: 101294739.
Step 4: Dihydroceramide => N-Acylsphingosine. Dihydroceramide + 2 Ferrocytochrome b5 + Oxygen + 2 H+ <=> N-Acylsphingosine + 2 Ferricytochrome b5 + 2 H2O (R06519, EC 1.14.19.17). Catalysed by sphingolipid 4-desaturase/C4-monooxygenase: 101307465.
Step 5: N-Acylsphingosine => Sphingosine. N-Acylsphingosine + H2O <=> Fatty acid + Sphingosine (R01494, EC 3.5.1.23). Catalysed by neutral ceramidase: 101301364, 101311549.

## Reaction sequence 2
Step 1: Sphingosine => Sphingosine 1-phosphate. Sphingosine + ATP <=> Sphingosine 1-phosphate + ADP (R01926, EC 2.7.1.91). Catalysed by sphingosine kinase: 101311446.
Step 2: Sphingosine 1-phosphate => Ethanolamine phosphate. Sphingosine 1-phosphate <=> Ethanolamine phosphate + Hexadecenal (R06516, EC 4.1.2.27). Catalysed by sphinganine-1-phosphate aldolase: 101291202.

## Further reactions
Dihydroceramide => Sphinganine. Dihydroceramide + H2O <=> Fatty acid + Sphinganine (R06518, EC 3.5.1.23). Catalysed by dihydroceramidase: 101311161; neutral ceramidase: 101301364, 101311549.
Sphinganine => Sphinganine 1-phosphate. ATP + Sphinganine <=> ADP + Sphinganine 1-phosphate (R02976, EC 2.7.1.91). Catalysed by sphingosine kinase: 101311446.
Sphinganine 1-phosphate => Ethanolamine phosphate. Sphinganine 1-phosphate <=> Ethanolamine phosphate + Hexadecanal (R02464, EC 4.1.2.27). Catalysed by sphinganine-1-phosphate aldolase: 101291202.
Sphinganine => Phytosphingosine. Sphinganine + 2 Ferrocytochrome b5 + Oxygen + 2 H+ <=> Phytosphingosine + 2 Ferricytochrome b5 + H2O (R06525, EC 1.14.18.5). Catalysed by sphinganine C4-monooxygenase: 101301836, 101310321, 101306226.
Phytoceramide => Phytosphingosine. Phytoceramide + H2O <=> Fatty acid + Phytosphingosine (R06528, EC 3.5.1.23). Catalysed by neutral ceramidase: 101301364, 101311549.
Dihydroceramide => Phytoceramide. Dihydroceramide + 2 Ferrocytochrome b5 + Oxygen + 2 H+ <=> Phytoceramide + 2 Ferricytochrome b5 + H2O (R06526, EC 1.14.18.5). Catalysed by sphinganine C4-monooxygenase: 101301836, 101310321, 101306226.
N-Acylsphingosine => Ceramide 1-phosphate. ATP + N-Acylsphingosine <=> ADP + Ceramide 1-phosphate (R01495, EC 2.7.1.138). Catalysed by ceramide kinase: 101302509.
Digalactosylceramide => Galactosylceramide. Digalactosylceramide + H2O <=> Galactosylceramide + D-Galactose (R04019, EC 3.2.1.22). Catalysed by alpha-galactosidase: 101296053, 101303508, 101301008, 101301724.
Glucosylceramide => N-Acylsphingosine. Glucosylceramide + H2O <=> D-Glucose + N-Acylsphingosine (R01498, EC 3.2.1.45). Catalysed by non-lysosomal glucosylceramidase: 101313885, 101301209.
Lactosylceramide => Glucosylceramide. Lactosylceramide + H2O <=> Glucosylceramide + D-Galactose (R03355, EC 3.2.1.23). Catalysed by beta-galactosidase: 101298174; beta-galactosidase: 101299375.
Gangliotriaosylceramide-II3 sulfate => Lactosylceramide sulfate. Gangliotriaosylceramide-II3 sulfate + H2O <=> Lactosylceramide sulfate + N-Acetyl-D-galactosamine (R12963, EC 3.2.1.52). Catalysed by hexosaminidase: 101307023, 101302591.
Globoside => alpha-D-Galactosyl-(1->4)-beta-D-galactosyl-(1->4)-beta-D-glucosyl-(1<->1)-ceramide. alpha-D-Galactosyl-(1->4)-beta-D-galactosyl-(1->4)-beta-D-glucosyl-(1<->1)-ceramide + N-Acetyl-D-galactosamine <=> Globoside + H2O (R04184, EC 3.2.1.52). Catalysed by hexosaminidase: 101307023, 101302591.
alpha-D-Galactosyl-(1->4)-beta-D-galactosyl-(1->4)-beta-D-glucosyl-(1<->1)-ceramide => Lactosylceramide. alpha-D-Galactosyl-(1->4)-beta-D-galactosyl-(1->4)-beta-D-glucosyl-(1<->1)-ceramide + H2O <=> D-Galactose + Lactosylceramide (R03618, EC 3.2.1.22). Catalysed by alpha-galactosidase: 101296053, 101303508, 101301008, 101301724.
D-Galactosyl-N-acetyl-D-galactosaminyl-(N-acetylneuraminyl)-D-galactosyl-D-glucosylceramide => N-Acetyl-D-galactosaminyl-(N-acetylneuraminyl)-D-galactosyl-D-glucosylceramide. D-Galactosyl-N-acetyl-D-galactosaminyl-(N-acetylneuraminyl)-D-galactosyl-D-glucosylceramide + H2O <=> N-Acetyl-D-galactosaminyl-(N-acetylneuraminyl)-D-galactosyl-D-glucosylceramide + D-Galactose (R04633, EC 3.2.1.23). Catalysed by beta-galactosidase: 101299375.
N-Acetyl-D-galactosaminyl-(N-acetylneuraminyl)-D-galactosyl-D-glucosylceramide => GM3. N-Acetyl-D-galactosaminyl-(N-acetylneuraminyl)-D-galactosyl-D-glucosylceramide + H2O <=> GM3 + N-Acetyl-D-galactosamine (R04586, EC 3.2.1.52). Catalysed by hexosaminidase: 101307023, 101302591.
GA1 => GA2. GA1 + H2O <=> GA2 + D-Galactose (R05112, EC 3.2.1.23). Catalysed by beta-galactosidase: 101299375.
GA2 => Lactosylceramide. GA2 + H2O <=> Lactosylceramide + N-Acetyl-D-galactosamine (R03492, EC 3.2.1.52). Catalysed by hexosaminidase: 101307023, 101302591.
D-Glucosylsphingosine => Sphingosine. D-Glucosylsphingosine + H2O <=> D-Glucose + Sphingosine (R13178, EC 3.2.1.45). Catalysed by non-lysosomal glucosylceramidase: 101313885, 101301209.

## Other genes on the map
101293895: prosaposin-like [K12382]

Name of this pathway: Sphingolipid metabolism - Fragaria vesca (woodland strawberry)
KEGG pathway fve00600
Class: Metabolism > Lipid metabolism

## Modules complete in this genome
Sphingosine biosynthesis (M00099)
Sphingosine degradation (M00100)
Ceramide biosynthesis (M00094)
